Glyoxylate and dicarboxylate metabolism in Methanocaldococcus sp. (strain FS406-22)
Subsystem of Path2Models BMID000000140865, a genome-scale metabolic model of Methanocaldococcus sp. (strain FS406-22). It holds 11 reactions and 14 genes.
The model assigns no subsystems; reactions are grouped by the KEGG pathway of their KEGG reaction, so a group may be only a fragment of its pathway. Arrows are two-way because the pipeline did not curate directions.

reaction | equation | compartment | EC | gene rule | PMID
MNXR341_i: Acetyl-CoA:acetyl-CoA C-acetyltransferase | CoA + acetoacetyl-CoA(4-) <=> 2 acetyl-CoA(4-) | intracellular | 2.3.1.16, 2.3.1.9 | MFS40622_RS03695 [MFS40622_0741] | -
MNXR1298_i: acetyl-CoA:oxaloacetate C-acetyltransferase (thioester-hydrolysing) | H2O + acetyl-CoA(4-) + oxaloacetate <=> H(+) + CoA + citrate | intracellular | 2.3.3.1, 2.3.3.3, 4.1.3.7 | - | -
MNXR443_i: citrate hydro-lyase (cis-aconitate-forming) | H2O + cis-aconitate(3-) <=> citrate | intracellular | 4.2.1.3, 4.2.1.4 | - | -
MNXR32767_i: L-Glutamate:ammonia ligase (ADP-forming) | H(+) + L-glutamine zwitterion + ADP + phosphate <=> NH4(+) + ATP + L-glutamate | intracellular | 6.3.1.2 | glnA [MFS40622_0227] or MetaCyc_GI4H_232_MONOMER | -
MNXR4384_i: Propanoyl-CoA:carbon-dioxide ligase (ADP-forming) | H(+) + (S)-methylmalonyl-CoA(5-) + ADP + phosphate <=> ATP + bicarbonate + propionyl-CoA(4-) | intracellular | 6.4.1.3 | MFS40622_RS04260 [MFS40622_0855] | -
MNXR13127_i: D-Ribulose 1,5-bisphosphate oxygenase | 2 H(+) + 3-phospho-D-glycerate + 2-phosphonatoglycolate(3-) <=> D-ribulose 1,5-bisphosphate(4-) + dioxygen | intracellular | 4.1.1.-, 4.1.1.39 | rbcL [MFS40622_0859] | -
MNXR3464_i: (S)-malate:NAD+ oxidoreductase | H(+) + NADH(2-) + oxaloacetate <=> NAD(+) + (S)-malate | intracellular | 1.1.1.299, 1.1.1.37, 1.1.1.38 | mdhB [MFS40622_1761] or MetaCyc_GI4H_1803_MONOMER | -
MNXR2200_i: Formate:NAD+ oxidoreductase | formate + NAD(+) <=> NADH(2-) + CO(2) | intracellular | 1.2.1.2 | MFS40622_RS01050 [MFS40622_0206] or MFS40622_RS01055 [MFS40622_0207] or MFS40622_RS01195 [MFS40622_0235] or MFS40622_RS01200 [MFS40622_0236] or MetaCyc_GI4H_241_MONOMER | -
MNXR59452_i: Formate:ferricytochrome-b1 oxidoreductase | H(+) + CO(2) + ferrocytochrome b1 <=> formate + ferricytochrome b1 | intracellular | 1.2.2.1 | MetaCyc_GI4H_241_MONOMER | -
MNXR2619_i: 5,10-Methylenetetrahydrofolate:glycine hydroxymethyltransferase | (6R)-5,10-methylenetetrahydrofolate + H2O + glycine <=> L-serine + (6S)-5,6,7,8-tetrahydrofolate | intracellular | 2.1.2.1 | glyA [MFS40622_0057] or MetaCyc_GI4H_57_MONOMER | -
MNXR5465_i: L-Serine:glyoxylate aminotransferase | L-serine + glyoxylate <=> glycine + 3-hydroxypyruvate | intracellular | 2.6.1.45 | glyA [MFS40622_0057] | -